Protein translocation > peroxisome > importomer translocation system > cargo-receptor docking complex > component Pex14
Amborella trichopoda, MapMan bin assignment (PLAZA 5.0)

Identifier: 23.4.1.2.2
Parent bin: Protein translocation > peroxisome > importomer translocation system > cargo-receptor docking complex

Genes assigned to this bin (1):
- ATR0730G040
